# Carbohydrate metabolism > nucleotide sugar biosynthesis > UDP-D-galacturonic acid biosynthesis > salvage biosynthesis > galacturonokinase

Organism: Physcomitrium patens
Source: MapMan bin assignment (MapMan store resource 542)

Genes assigned to this bin (1):
- pp3c23_15130v3.1

Identifier: 3.13.4.2.1
Parent bin: Carbohydrate metabolism > nucleotide sugar biosynthesis > UDP-D-galacturonic acid biosynthesis > salvage biosynthesis
